# Two-component system - Flavobacterium enshiense
KEGG pathway feh02020
Organism: Flavobacterium enshiense (Prokaryotes > Bacteria > Bacteroidota > Flavobacterium)
Derived from the reference map by orthology, which does not show that the pathway is active here.
Class: Environmental Information Processing > Signal transduction

Two-component signal transduction systems enable bacteria to sense, respond, and adapt to changes in their environment or in their intracellular state. Each two-component system consists of a sensor protein-histidine kinase (HK) and a response regulator (RR). In the prototypical two-component pathway, the sensor HK phosphorylates its own conserved His residue in response to a signal(s) in the environment. Subsequently, the phosphoryl group of HK is transferred onto a specific Asp residue on the RR. The activated RR can then effect changes in cellular physiology, often by regulating gene expression. Two-component pathways thus often enable cells to sense and respond to stimuli by inducing changes in transcription.

Interactions and regulation (reference wiring, genes placed by orthology)
Key: -> activation, -| inhibition, => induced expression, =| repressed expression, --- binding, -+- dissociation, ..> indirect effect, -/- lost interaction, ... state change.
Orthophosphate is linked to LZF87_04830 [phoR]/LZF87_12245 [phoR] (relation type not given)
LZF87_04830 [phoR]/LZF87_12245 [phoR] -> LZF87_04825 [phoB1] (phosphorylation)

Genes
LZF87_04830: ATP-binding protein [K07636; EC 2.7.13.3]
LZF87_12245: HAMP domain-containing histidine kinase [K07636; EC 2.7.13.3]
LZF87_04825: response regulator transcription factor [K07658]
LZF87_12045: PstS family phosphate ABC transporter substrate-binding protein [K02040]
LZF87_08945: TolC family protein [K07796]
LZF87_08950: efflux RND transporter periplasmic adaptor subunit [K07798]
LZF87_08955: efflux RND transporter periplasmic adaptor subunit [K07798]
LZF87_10025: efflux RND transporter periplasmic adaptor subunit [K07798]
LZF87_10030: efflux RND transporter periplasmic adaptor subunit [K07798]
LZF87_07610: COX15/CtaA family protein [K02259; EC 1.17.99.9]
dnaA (LZF87_00005): chromosomal replication initiator protein DnaA [K02313]
LZF87_13640: glutamine synthetase III [K01915; EC 6.3.1.2]
LZF87_09705: acetyl-CoA C-acyltransferase [K00626; EC 2.3.1.9]
rpoN (LZF87_04670): RNA polymerase factor sigma-54 [K03092]
glsA (LZF87_09585): glutaminase A [K01425; EC 3.5.1.2]
LZF87_03720: c-type cytochrome [K08738]
ccoN (LZF87_08760): cytochrome-c oxidase, cbb3-type subunit I [K15862; EC 7.1.1.9]
LZF87_08765: cbb3-type cytochrome c oxidase subunit 3 [K00407]
LZF87_08770: c-type cytochrome [K00406]
LZF87_00910: TolC family protein [K12340]
LZF87_01475: TolC family protein [K12340]
LZF87_03645: TolC family protein [K12340]
LZF87_04445: TolC family protein [K12340]
LZF87_08600: TolC family protein [K12340]
LZF87_06510: polysaccharide biosynthesis/export family protein [K01991]
LZF87_00010: low molecular weight phosphotyrosine protein phosphatase [K25307; EC 3.1.3.48]
LZF87_06410: polysaccharide biosynthesis tyrosine autokinase [K16692; EC 2.7.10.3]
LZF87_06515: polysaccharide biosynthesis tyrosine autokinase [K16692; EC 2.7.10.3]
wecB (LZF87_06610): UDP-N-acetylglucosamine 2-epimerase (non-hydrolyzing) [K01791; EC 5.1.3.14]
